Organism: Nitrobacter hamburgensis X14, genome GCF_000013885.1 (Alphaproteobacteria); 13 of 18 orthologous groups of one pathway present.

- VirB2, Type IV secretion/DNA transfer system pilin VirB2/TrbC (COG3838): NHAM_RS22675 (WP_011505115.1, 101 aa), NHAM_RS23280 (WP_086008386.1, 118 aa)
- VirB3, Type IV secretion system core protein VirB3 (COG3702): NHAM_RS22670 (WP_011505116.1, 98 aa)
- VirB4, Type IV secretion system ATPase VirB4 (COG3451): NHAM_RS22665 (WP_011505117.1, 803 aa), NHAM_RS23270 (WP_011505221.1, 817 aa)
- VirB6, Type IV secretion/DNA transfer system core protein VirB6, VirB6//TrbL family (COG3704): NHAM_RS22640 (WP_011505121.1, 376 aa)
- VirB8, Type IV secretion/DNA transfer system core protein VirB8 (COG3736): NHAM_RS22635 (WP_011505122.1, 238 aa)
- VirB9, Type IV secretion/DNA transfer system protein VirB9/TraO/TrbG/CagX (COG3504): NHAM_RS22630 (WP_011505123.1, 267 aa), NHAM_RS23245 (WP_011505216.1, 279 aa)
- VirB10, Type IV secretion/DNA transfer system protein VirB10/TraF (COG2948): NHAM_RS22625 (WP_011505124.1, 445 aa), NHAM_RS23235 (WP_011505214.1, 433 aa), NHAM_RS24305 (WP_049769477.1, 196 aa)
- VirD2, Type IV secretion/DNA transfer system DNA endonuclease (relaxase) VirD2 (COG3843): NHAM_RS21830 (WP_011504864.1, 776 aa), NHAM_RS23080 (WP_011505039.1, 745 aa)
- VirD4, Type IV secretion/DNA transfer system ATPase VirD4/TraG/TraD (COG3505): NHAM_RS01510 (WP_157043495.1, 383 aa), NHAM_RS01520 (WP_011508897.1, 1123 aa), NHAM_RS03080 (WP_011509186.1, 575 aa), NHAM_RS22615 (WP_011505126.1, 714 aa), NHAM_RS23775 (WP_011505305.1, 641 aa)
- TraF, Type IV secretion/DNA transfer system protease TraF (COG4959): NHAM_RS23145 (WP_011505202.1, 177 aa)
- TrbD, Type IV secretion/DNA transfer system protein TrbD, VirB3/TrbD family (COG5268): NHAM_RS23275 (WP_011505222.1, 99 aa)
- TrbF, Type IV secretion/DNA transfer system protein TrbF, VirB8/TrbF family (COG3701): NHAM_RS23250 (WP_011505217.1, 220 aa)
- TrbL, Type IV secretion/DNA transfer system protein TrbL, VirB6//TrbL family (COG3846): NHAM_RS23255 (WP_011505218.1, 384 aa)
Not found in this genome: VirB1 (COG6031), VirB5 (COG6032), VirB7 (COG6033), VirB11 (COG0630), VirJ (COG3946)

Pathway or system: Type IV secretion system.
